Organism: Devosia marina. Proteins placed by automatic annotation (unreviewed entries).

Other members. Genes: GO014_13790 (A0A7X3FTS0)

Pathway: UDP-alpha-D-xylose biosynthesis (nucleotide-sugar biosynthesis) in Devosia marina.
